Oxidative phosphorylation in Limnohabitans parvus II-B4

Class: Energy metabolism. Proteins placed by automatic annotation (unreviewed entries).

Member: cytochrome-c oxidase (EC 7.1.1.9). Genes: B9Z37_09015 (A0A315EAQ0), B9Z37_00655 (A0A315EAZ1)
  4 Fe(II)-[cytochrome c] + O2 + 8 H(+)(in) = 4 Fe(III)-[cytochrome c] + 2 H2O + 4 H(+)(out) [RHEA:11436]
Other members. Genes: B9Z37_00640 (A0A315FPJ6)
